FAD biosynthesis in Planococcus glaciei

Class: Cofactor biosynthesis. Proteins placed by automatic annotation (unreviewed entries).

Sub-pathway: FAD from FMN
Step 1 of 1: FAD synthase (EC 2.7.7.2); riboflavin kinase (EC 2.7.1.26). Genes: HF394_00075 (A0A7H8Q574)
  FMN + ATP + H(+) = FAD + diphosphate [RHEA:17237]
  riboflavin + ATP = FMN + ADP + H(+) [RHEA:14357]
